One subsystem of AGORA2 Escherichia coli FDAARGOS 170, a genome-scale metabolic model of Escherichia coli FDAARGOS 170, version 2.01: 10 reactions and 10 genes.

- L-alanine <-> D-alanine in the cytosol. Alanine Racemase (EC 5.1.1.1), encoded by Escherichia_coli_FDAARGOS_170__.RAST.CDS.5141 or Escherichia_coli_FDAARGOS_170__.RAST.CDS.3237. Rhea 20252; KEGG R00401; MetaNetX MNXR95693.
- 2 D-alanine + ATP -> ADP + D-Alanyl-D-alanine + H+ + phosphate in the cytosol. D-alanine--D-alanine ligase (EC 6.3.2.4), no gene assigned. MetaNetX MNXR614.
- D-alanine + FAD + H2O -> FADH2 + Ammonium + Pyruvate in the cytosol. D-Amino acid dehydrogenase (EC 1.4.99.1), encoded by Escherichia_coli_FDAARGOS_170__.RAST.CDS.3238. MetaNetX MNXR82105.
- N(omega)-(L-Arginino)succinate <-> L-arginine + Fumarate in the cytosol. Argininosuccinate Lyase (EC 4.3.2.1), encoded by Escherichia_coli_FDAARGOS_170__.RAST.CDS.168. Rhea 24023; KEGG R01086; MetaNetX MNXR95948.
- L-aspartate + ATP + L-citrulline -> AMP + N(omega)-(L-Arginino)succinate + H+ + Diphosphate in the cytosol. Argininosuccinate Synthase (EC 6.3.4.5), encoded by Escherichia_coli_FDAARGOS_170__.RAST.CDS.1038. Rhea 10935; KEGG R01954; MetaNetX MNXR95949.
- L-aspartate + ATP + L-glutamine + H2O -> AMP + L-asparagine + L-glutamate + H+ + Diphosphate in the cytosol. Asparagine Synthase (Glutamine-Hydrolysing) (EC 6.3.5.4), encoded by Escherichia_coli_FDAARGOS_170__.RAST.CDS.3939. Rhea 12231; KEGG R00578; MetaNetX MNXR96059.
- L-asparagine + H2O -> L-aspartate + Ammonium in the cytosol. L-Asparagine Amidohydrolase / Cyanoamino Acid Metabolism / Nitrogen Metabolism Ec:3.5.1.1 Ec:3.5.1.38, encoded by Escherichia_coli_FDAARGOS_170__.RAST.CDS.1376. MetaNetX MNXR81754.
- L-aspartate + ATP + Ammonium -> AMP + L-asparagine + H+ + Diphosphate in the cytosol. asparagine synthetase (EC 6.3.1.1), encoded by Escherichia_coli_FDAARGOS_170__.RAST.CDS.400. MetaNetX MNXR81756.
- L-aspartate -> Fumarate + Ammonium in the cytosol. L-aspartase (EC 4.3.1.1), encoded by Escherichia_coli_FDAARGOS_170__.RAST.CDS.4964. Rhea 16604; KEGG R00490; MetaNetX MNXR96099.
- 2-Oxoglutarate + L-aspartate <-> L-glutamate + Oxaloacetate in the cytosol. Aspartate Transaminase (EC 2.6.1.1), encoded by Escherichia_coli_FDAARGOS_170__.RAST.CDS.3690. Rhea 21827; KEGG R00355; MetaNetX MNXR96079.

Genes: Escherichia_coli_FDAARGOS_170__.RAST.CDS.5141, Escherichia_coli_FDAARGOS_170__.RAST.CDS.3237, Escherichia_coli_FDAARGOS_170__.RAST.CDS.168, Escherichia_coli_FDAARGOS_170__.RAST.CDS.1038, Escherichia_coli_FDAARGOS_170__.RAST.CDS.3939, Escherichia_coli_FDAARGOS_170__.RAST.CDS.400, Escherichia_coli_FDAARGOS_170__.RAST.CDS.4964, Escherichia_coli_FDAARGOS_170__.RAST.CDS.3690, Escherichia_coli_FDAARGOS_170__.RAST.CDS.3238, Escherichia_coli_FDAARGOS_170__.RAST.CDS.1376

Subsystem: Alanine and aspartate metabolism